Organism: Brachypodium distachyon
Source: MapMan bin assignment (PLAZA 5.0)

Genes assigned to this bin (1):
- LOC100843660 (mini-chromosome maintenance complex-binding protein)

MapMan bin: Cell cycle organisation > DNA replication > preinitiation > MCM replicative DNA helicase complex > associated component ETG1
Identifier: 13.2.1.2.7
Parent bin: Cell cycle organisation > DNA replication > preinitiation > MCM replicative DNA helicase complex
